# Sulfur metabolism - Lactobacillus ultunensis
KEGG pathway luu00920
Organism: Lactobacillus ultunensis (Prokaryotes > Bacteria > Bacilli > Lactobacillus)
Genes are placed on KEGG's reference pathway by orthology. The organism may not use every step.
Class: Metabolism > Energy metabolism

[Cysteine biosynthesis, serine => cysteine (module M00021, complete in this genome)]
1) L-Serine => O-Acetyl-L-serine. L-Serine + Acetyl-CoA <=> O-Acetyl-L-serine + CoA (R00586, EC 2.3.1.30). Catalysed by serine O-acetyltransferase: H4B44_04735.
2) O-Acetyl-L-serine + Hydrogen sulfide => L-Cysteine. O-Acetyl-L-serine + Hydrogen sulfide <=> L-Cysteine + Acetate (R00897, EC 2.5.1.47). Catalysed by cysteine synthase: cysK (H4B44_04730).

[Further reactions]
- 3'-Phosphoadenylyl sulfate => Adenylyl sulfate. 3'-Phosphoadenylyl sulfate + H2O <=> Adenylyl sulfate + Orthophosphate (R00508, EC 3.1.3.7). Catalysed by bifunctional oligoribonuclease and PAP phosphatase NrnA: H4B44_02535.

[Modules complete in this genome]
- Cysteine biosynthesis, serine => cysteine (M00021)
